EMBL GEMs Bacillus fastidiosus NBRC 101226: Nitrogen metabolism
Organism: Bacillus fastidiosus NBRC 101226
7 reactions and 4 genes.
The model file names no subsystems; reactions are grouped by the subsystem or pathway that their identifiers have in BiGG, VMH, KEGG or MetaCyc, so a group may be only a fragment of its pathway.

reaction | equation | compartment | EC | gene rule | PMID
ALLTN: Allantoinase | Allantoin + H2O => Allantoate + H+ | cytosol | 3.5.2.5 | BFA01S_RS01280 [WP_066224901_1] or allB [WP_066229539_1] | -
CBMKr: Carbamate kinase | ATP + CO2 + Ammonium <=> ADP + Carbamoyl phosphate + 2 H+ | cytosol | 2.7.2.2 | arcC [WP_066227906_1] | -
NODOx: Nitric oxide dioxygenase | NADH + 2 Nitric oxide + 2 O2 => H+ + NAD+ + 2 Nitrate | cytosol | 1.14.12.17 | hmpA [WP_066226351_1] or hmpA [WP_066235609_1] | -
NODOy: Nitric oxide dioxygenase | NADPH + 2 Nitric oxide + 2 O2 => H+ + NADP+ + 2 Nitrate | cytosol | 1.14.12.17 | hmpA [WP_066226351_1] or hmpA [WP_066235609_1] | -
NTRIR3pp: Nitrite Reductase (Ubiquinole-8, periplasm) | 3 Ubiquinol-8 [cytosol] + 2 H+ [periplasm] + Nitrite [periplasm] => 3 Ubiquinone-8 [cytosol] + 2 H2O [periplasm] + Ammonium [periplasm] | several | - | - | -
NTRIR4pp: Nitrite Reductase (Menaquinole-8, periplasm) | 3 Menaquinol 8 [cytosol] + 2 H+ [periplasm] + Nitrite [periplasm] => 3 Menaquinone 8 [cytosol] + 2 H2O [periplasm] + Ammonium [periplasm] | several | - | - | -
UGLYCH: Ureidoglycolate hydrolase | 2 H+ + H2O + (-)-Ureidoglycolate => CO2 + Glyoxylate + 2 Ammonium | cytosol | 3.5.3.19 | - | -

Genes: BFA01S_RS01280, allB, arcC, hmpA